# PCDHB7
Organism: Macaca mulatta

Receptors in cell-cell communication lists:
PCDHB7: listed by ConnectomeDB2025; inferred from the human pair; PMID 25171406